Protein homeostasis > ubiquitin-proteasome system > membrane-associated protein degradation > CDC48-NPL4-UFD1 chaperone complex
Lotus japonicus, MapMan bin assignment (PLAZA 5.0)

Identifier: 19.2.4.1
Parent bin: Protein homeostasis > ubiquitin-proteasome system > membrane-associated protein degradation
Child terms with annotated genes: Protein homeostasis > ubiquitin-proteasome system > membrane-associated protein degradation > CDC48-NPL4-UFD1 chaperone complex > platform ATPase component CDC48 (7); Protein homeostasis > ubiquitin-proteasome system > membrane-associated protein degradation > CDC48-NPL4-UFD1 chaperone complex > component UFD1 (3); Protein homeostasis > ubiquitin-proteasome system > membrane-associated protein degradation > CDC48-NPL4-UFD1 chaperone complex > component NPL4 (1)

Protein homeostasis > ubiquitin-proteasome system > membrane-associated protein degradation > CDC48-NPL4-UFD1 chaperone complex > platform ATPase component CDC48 (7):
Lj1g0015371, Lj5g0027153, Lj6g0006092, Lj3g0025379, Lj1g0014852, Lj1g0010086, Lj3g0009007

Protein homeostasis > ubiquitin-proteasome system > membrane-associated protein degradation > CDC48-NPL4-UFD1 chaperone complex > component UFD1 (3):
- Lj3g0026091
- Lj4g0019791
- Lj6g0000226

Protein homeostasis > ubiquitin-proteasome system > membrane-associated protein degradation > CDC48-NPL4-UFD1 chaperone complex > component NPL4 (1):
- Lj1g0004162
